N(7)-methylguanine-tRNA biosynthesis in Medioppia subpectinata

Class: tRNA modification. Proteins placed by automatic annotation (unreviewed entries).

Member: tRNA (guanine(46)-N(7))-methyltransferase (EC 2.1.1.33). Genes: OSB1V03_LOCUS8621 (A0A7R9KRT1)
  guanosine(46) in tRNA + S-adenosyl-L-methionine = N(7)-methylguanosine(46) in tRNA + S-adenosyl-L-homocysteine [RHEA:42708]
